Cellulose degradation in Thyridium curvatum

Class: Glycan metabolism. Proteins placed by automatic annotation (unreviewed entries).

Other members. Genes: E0L32_010938 (A0A507AJS6), E0L32_007973 (A0A507AMM5), E0L32_008918 (A0A507AT67), E0L32_008701 (A0A507AUB1), E0L32_009455 (A0A507AWW4), E0L32_005137 (A0A507AXR6), E0L32_009472 (A0A507AYF0), E0L32_000924 (A0A507AZ06), E0L32_005777 (A0A507B1S8), E0L32_007981 (A0A507B3F1), E0L32_005072 (A0A507B4K8), E0L32_004078 (A0A507B8S2), E0L32_006313 (A0A507B9R5), E0L32_012118 (A0A507BFP2)
